Organism: Algoriphagus ornithinivorans. Proteins placed by automatic annotation (unreviewed entries).

Sub-pathway: L-homocysteine from O-succinyl-L-homoserine
Step 1 of 1. Genes: metZ (SAMN04488519_11431, A0A1I5JXQ0)
  O-succinyl-L-homoserine + hydrogen sulfide = L-homocysteine + succinate [RHEA:27826]

Sub-pathway: L-homoserine from L-aspartate
Step 1 of 3: aspartate kinase (EC 2.7.2.4). Genes: SAMN04488519_10520 (A0A1I5FRI0), SAMN04488519_112107 (A0A1I5JIM8)
  L-aspartate + ATP = 4-phospho-L-aspartate + ADP [RHEA:23776]
Step 1 of 3: aspartate kinase (EC 2.7.2.4); homoserine dehydrogenase (EC 1.1.1.3). Genes: SAMN04488519_112117 (A0A1I5JIR8)
  L-aspartate + ATP = 4-phospho-L-aspartate + ADP [RHEA:23776]
  L-homoserine + NAD(+) = L-aspartate 4-semialdehyde + NADH + H(+) [RHEA:15757]
  L-homoserine + NADP(+) = L-aspartate 4-semialdehyde + NADPH + H(+) [RHEA:15761]
Step 2 of 3: aspartate-semialdehyde dehydrogenase (EC 1.2.1.11). Genes: asd (SAMN04488519_104184, A0A1I5F2H9)
  L-aspartate 4-semialdehyde + phosphate + NADP(+) = 4-phospho-L-aspartate + NADPH + H(+) [RHEA:24284]

Sub-pathway: L-methionine from L-homocysteine (MetH route)
Step 1 of 1: methionine synthase (EC 2.1.1.13). Genes: SAMN04488519_102168 (A0A1I5C5Y5)
  (6S)-5-methyl-5,6,7,8-tetrahydrofolate + L-homocysteine = (6S)-5,6,7,8-tetrahydrofolate + L-methionine [RHEA:11172]

Sub-pathway: O-acetyl-L-homoserine from L-homoserine
Step 1 of 1: homoserine O-acetyltransferase (EC 2.3.1.31). Genes: metXA (SAMN04488519_102435, A0A1I5CXU9)
  L-homoserine + acetyl-CoA = O-acetyl-L-homoserine + CoA [RHEA:13701]

Pathway: L-methionine biosynthesis via de novo pathway (amino-acid biosynthesis) in Algoriphagus ornithinivorans.
